L-isoleucine biosynthesis in Chlorella sorokiniana

Class: Amino-acid biosynthesis. Proteins placed by automatic annotation (unreviewed entries).

Sub-pathway: 2-oxobutanoate from L-threonine
Step 1 of 1: threonine ammonia-lyase (EC 4.3.1.19). Genes: C2E21_7124 (A0A2P6TIM8), C2E21_6100 (A0A2P6TMI4)
  L-threonine = 2-oxobutanoate + NH4(+) [RHEA:22108]

Sub-pathway: L-isoleucine from 2-oxobutanoate
Step 1 of 4: acetolactate synthase (EC 2.2.1.6). Genes: C2E21_9422 (A0A2P6TBH4)
  2 pyruvate + H(+) = (2S)-2-acetolactate + CO2 [RHEA:25249]
Step 3 of 4: dihydroxy-acid dehydratase (EC 4.2.1.9). Genes: C2E21_0494 (A0A2P6U5L0)
  (2R)-2,3-dihydroxy-3-methylbutanoate = 3-methyl-2-oxobutanoate + H2O [RHEA:24809]
  (2R,3R)-2,3-dihydroxy-3-methylpentanoate = (S)-3-methyl-2-oxopentanoate + H2O [RHEA:27694]

Not placed at a step:
Other members. Genes: C2E21_6549 (A0A2P6TKK6), C2E21_3124 (A0A2P6TWR9)
